A KEGG organism pathway
Organism: Vescimonas coprocola (Prokaryotes > Bacteria > Clostridia > Vescimonas)
Projected from a reference pathway through KEGG orthologs, so not all of it need apply to this organism.

[Genes]
* hfq (MM50RIKEN_19010): RNA-binding protein Hfq [K03666]
* MM50RIKEN_19380: DNA-binding response regulator [K07667]
* MM50RIKEN_21220: DNA-binding response regulator [K07667]
* MM50RIKEN_21550: amino acid:proton antiporter [K20265]
* MM50RIKEN_16550: amino acid ABC transporter substrate-binding protein [K01999]
* MM50RIKEN_16540: branched-chain amino acid ABC transporter permease [K01997]
* MM50RIKEN_16530: hypothetical protein [K01998]
* MM50RIKEN_16520: ABC transporter ATP-binding protein [K01995]
* MM50RIKEN_16510: ABC transporter ATP-binding protein [K01996]
* lcfA (MM50RIKEN_16370): long-chain-fatty-acid--CoA ligase [K01897; EC 6.2.1.3]
* MM50RIKEN_09990: ABC transporter substrate-binding protein [K15580]
* MM50RIKEN_22750: ABC transporter ATP-binding protein [K15583]
* MM50RIKEN_17590: ABC transporter ATP-binding protein [K15583]
* oppF (MM50RIKEN_17600): ABC transporter ATP-binding protein [K10823]
* MM50RIKEN_18330: peptide ABC transporter substrate-binding protein [K02035]
* MM50RIKEN_22780: diguanylate phosphodiesterase [K02035]
* MM50RIKEN_02520: hypothetical protein [K02035]
* oppA (MM50RIKEN_09810): peptide ABC transporter substrate-binding protein [K02035]
* MM50RIKEN_17560: peptide ABC transporter substrate-binding protein [K02035]
* MM50RIKEN_22770: peptide ABC transporter [K02033]
* appB (MM50RIKEN_02530): peptide ABC transporter permease [K02033]
* MM50RIKEN_09780: peptide ABC transporter permease [K02033]
* MM50RIKEN_17570: peptide ABC transporter permease [K02033]
* MM50RIKEN_22760: peptide ABC transporter permease [K02034]
* MM50RIKEN_02540: hypothetical protein [K02034]
* MM50RIKEN_09790: peptide ABC transporter permease [K02034]
* MM50RIKEN_15270: ABC transporter permease [K02034]
* appC (MM50RIKEN_17580): oligopeptide ABC transporter permease [K02034]
* MM50RIKEN_02550: dipeptide/oligopeptide/nickel ABC transporter ATP-binding protein [K02031]
* MM50RIKEN_09760: ABC transporter ATP-binding protein [K02031]
* MM50RIKEN_15260: hypothetical protein [K02031]
* MM50RIKEN_22740: ABC transporter ATP-binding protein [K02032]
* MM50RIKEN_02560: ABC transporter ATP-binding protein [K02032]
* MM50RIKEN_09770: ABC transporter ATP-binding protein [K02032]
* MM50RIKEN_22140: hypothetical protein [K03217]
* MM50RIKEN_03100: hypothetical protein [K03073]
* MM50RIKEN_18350: hypothetical protein [K03075]
* secY (MM50RIKEN_18470): protein translocase subunit SecY [K03076]
* MM50RIKEN_08970: hypothetical protein [K03210]
* secA (MM50RIKEN_18310): protein translocase subunit SecA [K03070; EC 7.4.2.8]
* MM50RIKEN_06720: hypothetical protein [K03110]
* MM50RIKEN_07590: signal recognition particle protein [K03106; EC 3.6.5.4]
* spo0A (MM50RIKEN_13150): stage 0 sporulation protein A [K07699]
* MM50RIKEN_02980: hypothetical protein [K20480]

This pathway is Quorum sensing - Vescimonas coprocola.
KEGG pathway vcop02024
Class: Cellular Processes > Cellular community - prokaryotes

Quorum sensing (QS) is a regulatory system that allows bacteria to share information about cell density and adjust gene expression accordingly. All QS bacteria produce and release chemical signal molecules called autoinducers (AIs) that increase in concentration as a function of cell density. The most commonly studied AIs belong to one of the following three categories: acylated homoserine lactones, also referred to as AI-1, used by Gram-negative bacteria; peptide signals, used by Gram-positive bacteria; and AI-2, used by both Gram-negative and Gram-positive bacteria. QS can be divided into at least 4 steps: production of AIs by the bacterial cell; release of AIs, either actively or passively, into the surrounding environment; recognition of AIs by specific receptors; and leading to changes in gene regulation once they exceed a threshold concentration. The processes controlled by QS include virulence, competence, conjugation, antibiotic production, motility, sporulation, and biofilm formation.
